KDO(2)-lipid A biosynthesis in Qipengyuania aquimaris

Class: Glycolipid biosynthesis. Proteins placed by automatic annotation (unreviewed entries).

Other members. Genes: acpP (GRI34_06280, A0A6I4TNC5)
